A KEGG organism pathway
Organism: Sphingobacterium psychroaquaticum (Prokaryotes > Bacteria > Bacteroidota > Sphingobacterium)
The steps and any description are KEGG's general ones. This genome's genes are matched to them by orthology.

Reaction sequence 1 (genes listed for only part of it):
1. Hydroxyproline <=> cis-4-Hydroxy-D-proline (R03296, EC 5.1.1.8). Catalysed by 4-hydroxyproline epimerase: E2P86_12480.
2. cis-4-Hydroxy-D-proline => 1-Pyrroline-4-hydroxy-2-carboxylate. Reaction R11428. No gene is listed for this step.
3. 1-Pyrroline-4-hydroxy-2-carboxylate => 2,5-Dioxopentanoate. 1-Pyrroline-4-hydroxy-2-carboxylate + H2O <=> 2,5-Dioxopentanoate + Ammonia (R02280, EC 3.5.4.22). Catalysed by 1-pyrroline-4-hydroxy-2-carboxylate deaminase: E2P86_12490.
4. 2,5-Dioxopentanoate => 2-Oxoglutarate. 2,5-Dioxopentanoate + NADP+ + H2O <=> 2-Oxoglutarate + NADPH + H+ (R00264, EC 1.2.1.26). Catalysed by 2,5-dioxopentanoate dehydrogenase: E2P86_12485.

Further reactions:
L-Alanine <=> D-Alanine (R00401, EC 5.1.1.1). Catalysed by Alr-MurF fusion protein: E2P86_10295.
D-Alanine => D-Alanyl-D-alanine. ATP + 2 D-Alanine <=> ADP + Orthophosphate + D-Alanyl-D-alanine (R01150, EC 6.3.2.4). Catalysed by D-alanine-D-alanine ligase: E2P86_03395.
L-Aspartate <=> D-Aspartate (R00491, EC 5.1.1.13). Catalysed by aspartate racemase: E2P86_16995.
D-Glutamine => D-Glutamate. D-Glutamine + H2O <=> D-Glutamate + Ammonia (R01579, EC 3.5.1.2). Catalysed by glutaminase: glsA (E2P86_13440).
D-Glutamate => UDP-N-acetylmuramoyl-L-alanyl-D-glutamate. ATP + UDP-N-acetylmuramoyl-L-alanine + D-Glutamate <=> ADP + Orthophosphate + UDP-N-acetylmuramoyl-L-alanyl-D-glutamate (R02783, EC 6.3.2.9). Catalysed by UDP-N-acetylmuramoylalanine--D-glutamate ligase: murD (E2P86_03270).
N-Acetyl-D-glutamate <=> N-Acetyl-L-glutamate (R13097, EC 5.1.1.25). Catalysed by L-Ala-D/L-Glu epimerase / N-acetyl-D-glutamate racemase: E2P86_15605, E2P86_10065.
L-Glutamate <=> D-Glutamate (R00260, EC 5.1.1.3). Catalysed by glutamate racemase: murI (E2P86_13640).
D-Phenylalanine => Phenylpyruvate. D-Phenylalanine + H2O + Quinone <=> Phenylpyruvate + Ammonia + Hydroquinone (R01374, EC 1.4.5.1). Catalysed by D-amino-acid dehydrogenase: E2P86_12475.
LL-2,6-Diaminoheptanedioate <=> meso-2,6-Diaminoheptanedioate (R02735, EC 5.1.1.7). Catalysed by diaminopimelate epimerase: E2P86_00700.
meso-2,6-Diaminoheptanedioate => L-Lysine. meso-2,6-Diaminoheptanedioate <=> L-Lysine + CO2 (R00451, EC 4.1.1.20). Catalysed by diaminopimelate decarboxylase: lysA (E2P86_09235).

This pathway is D-Amino acid metabolism - Sphingobacterium psychroaquaticum.
KEGG pathway spsc00470
Class: Metabolism > Metabolism of other amino acids
